EMBL GEMs Magnetofaba australis IT 1: Glycerophospholipid metabolism
Organism: Magnetofaba australis IT 1
129 reactions and 16 genes.
The model file names no subsystems; reactions are grouped by the subsystem or pathway that their identifiers have in BiGG, VMH, KEGG or MetaCyc, so a group may be only a fragment of its pathway.

- Dodecanoyl-ACP (n-C12:0ACP) + H+ + Phosphate -> Acyl carrier protein + Dodecanoly-phosphate (n-C12:0) in the cytosol. Acyl-(acyl carrier protein):phosphate acyltransferase (C12:0), encoded by WP_085442584.1.
- Dodecanoly-phosphate (n-C12:0) + Glycerol 3-phosphate -> 1-dodecanoyl-sn-glycerol 3-phosphate + H+ + Phosphate in the cytosol. Acyl-phosphate:glycerol-3-phosphate acyltransferase (C12:0), encoded by WP_085447030.1.
- 1-dodecanoyl-sn-glycerol 3-phosphate + Dodecanoyl-ACP (n-C12:0ACP) -> Acyl carrier protein + 1,2-didodecanoyl-sn-glycerol 3-phosphate in the cytosol. 1-tetradecanoyl-sn-glycerol 3-phosphate O-acyltransferase (n-C12:0) (EC 2.3.1.51), encoded by WP_085441882.1.
- CTP + H+ + 1,2-didodecanoyl-sn-glycerol 3-phosphate -> CDP-1,2-didodecanoylglycerol + Diphosphate in the cytosol. CDP-diacylglycerol synthetase (n-C12:0) (EC 2.7.7.41), encoded by WP_085441795.1.
- CDP-1,2-didodecanoylglycerol + Glycerol 3-phosphate -> CMP + H+ + Phosphatidylglycerophosphate (didodecanoyl, n-C12:0) in the cytosol. Phosphatidylglycerol synthase (n-C12:0) (EC 2.7.8.5), encoded by WP_085441699.1 or WP_085441875.1.
- CDP-1,2-didodecanoylglycerol + L-Serine -> CMP + H+ + Phosphatidylserine (didodecanoyl, n-C12:0) in the cytosol. Phosphatidylserine syntase (n-C12:0) (EC 2.7.8.8), encoded by WP_085442384.1.
- H+ + Phosphatidylserine (didodecanoyl, n-C12:0) -> CO2 + Phosphatidylethanolamine (didodecanoyl, n-C12:0) in the cytosol. Phosphatidylserine decarboxylase (n-C12:0) (EC 4.1.1.65), encoded by WP_085442576.1.
- Dodecanoly-phosphate (n-C12:0) + H2O -> Dodecanoate (n-C12:0) + 2 H+ + Phosphate in the cytosol. Acylphosphatase (C12:0), encoded by WP_085445419.1.
- 2-Acyl-sn-glycero-3-phosphoethanolamine (n-C12:0) + ATP + Dodecanoate (n-C12:0) -> AMP + Phosphatidylethanolamine (didodecanoyl, n-C12:0) + Diphosphate in the cytosol. 2-acyl-glycerophospho-ethanolamine acyltransferase (n-C12:0), encoded by WP_085443458.1.
- 2-Acyl-sn-glycero-3-phosphoglycerol (n-C12:0) + ATP + Dodecanoate (n-C12:0) -> AMP + Phosphatidylglycerol (didodecanoyl, n-C12:0) + Diphosphate in the cytosol. 2-acyl-glycerophospho-glycerol acyltransferase (n-C12:0), encoded by WP_085443458.1.
- H+ + Myristoyl-ACP (n-C14:0ACP) + Phosphate -> Acyl carrier protein + Tetradecanoyl-phosphate (n-C14:0) in the cytosol. Acyl-(acyl carrier protein):phosphate acyltransferase (C14:0), encoded by WP_085442584.1.
- Glycerol 3-phosphate + Tetradecanoyl-phosphate (n-C14:0) -> 1-tetradecanoyl-sn-glycerol 3-phosphate + H+ + Phosphate in the cytosol. Acyl-phosphate:glycerol-3-phosphate acyltransferase (C14:0), encoded by WP_085447030.1.
- 1-tetradecanoyl-sn-glycerol 3-phosphate + Myristoyl-ACP (n-C14:0ACP) -> Acyl carrier protein + 1,2-ditetradecanoyl-sn-glycerol 3-phosphate in the cytosol. 1-tetradecanoyl-sn-glycerol 3-phosphate O-acyltransferase (n-C14:0) (EC 2.3.1.51), encoded by WP_085441882.1.
- CTP + H+ + 1,2-ditetradecanoyl-sn-glycerol 3-phosphate -> CDP-1,2-ditetradecanoylglycerol + Diphosphate in the cytosol. CDP-diacylglycerol synthetase (n-C14:0) (EC 2.7.7.41), encoded by WP_085441795.1.
- CDP-1,2-ditetradecanoylglycerol + Glycerol 3-phosphate -> CMP + H+ + Phosphatidylglycerophosphate (ditetradecanoyl, n-C14:0) in the cytosol. Phosphatidylglycerol synthase (n-C14:0), encoded by WP_085441699.1 or WP_085441875.1.
- CDP-1,2-ditetradecanoylglycerol + L-Serine -> CMP + H+ + Phosphatidylserine (ditetradecanoyl, n-C14:0) in the cytosol. Phosphatidylserine syntase (n-C14:0), encoded by WP_085442384.1.
- H+ + Phosphatidylserine (ditetradecanoyl, n-C14:0) -> CO2 + Phosphatidylethanolamine (ditetradecanoyl, n-C14:0) in the cytosol. Phosphatidylserine decarboxylase (n-C14:0), encoded by WP_085442576.1.
- H2O + Tetradecanoyl-phosphate (n-C14:0) -> 2 H+ + Phosphate + Tetradecanoate (n-C14:0) in the cytosol. Acylphosphatase (C14:0), encoded by WP_085445419.1.
- 2-Acyl-sn-glycero-3-phosphoethanolamine (n-C14:0) + ATP + Tetradecanoate (n-C14:0) -> AMP + Phosphatidylethanolamine (ditetradecanoyl, n-C14:0) + Diphosphate in the cytosol. 2-acyl-glycerophospho-ethanolamine acyltransferase (n-C14:0), encoded by WP_085443458.1.
- 2-Acyl-sn-glycero-3-phosphoglycerol (n-C14:0) + ATP + Tetradecanoate (n-C14:0) -> AMP + Phosphatidylglycerol (ditetradecanoyl, n-C14:0) + Diphosphate in the cytosol. 2-acyl-glycerophospho-glycerol acyltransferase (n-C14:0), encoded by WP_085443458.1.
- H+ + Phosphate + Cis-tetradec-7-enoyl-[acyl-carrier protein] (n-C14:1) -> Acyl carrier protein + Tetradecanoyl-phosphate (n-C14:1) in the cytosol. Acyl-(acyl carrier protein):phosphate acyltransferase (C14:1), encoded by WP_085442584.1.
- Glycerol 3-phosphate + Tetradecanoyl-phosphate (n-C14:1) -> 1-tetradec-7-enoyl-sn-glycerol 3-phosphate + H+ + Phosphate in the cytosol. Acyl-phosphate:glycerol-3-phosphate acyltransferase (C14:1), encoded by WP_085447030.1.
- 1-tetradec-7-enoyl-sn-glycerol 3-phosphate + Cis-tetradec-7-enoyl-[acyl-carrier protein] (n-C14:1) -> Acyl carrier protein + 1,2-ditetradec-7-enoyl-sn-glycerol 3-phosphate in the cytosol. 1-tetradec-7-enoyl-sn-glycerol 3-phosphate O-acyltransferase (n-C14:1) (EC 2.3.1.51), encoded by WP_085441882.1.
- CTP + H+ + 1,2-ditetradec-7-enoyl-sn-glycerol 3-phosphate -> CDP-1,2-ditetradec-7-enoylglycerol + Diphosphate in the cytosol. CDP-diacylglycerol synthetase (n-C14:1) (EC 2.7.7.41), encoded by WP_085441795.1.
- CDP-1,2-ditetradec-7-enoylglycerol + Glycerol 3-phosphate -> CMP + H+ + Phosphatidylglycerophosphate (ditetradec-7-enoyl, n-C14:1) in the cytosol. Phosphatidylglycerol synthase (n-C14:1), encoded by WP_085441699.1 or WP_085441875.1.
- H2O + Phosphatidylglycerophosphate (ditetradec-7-enoyl, n-C14:1) -> Phosphatidylglycerol (ditetradec-7-enoyl, n-C14:1) + Phosphate in the cytosol. Phosphatidylglycerol phosphate phosphatase (n-C14:1), encoded by WP_085440784.1.
- CDP-1,2-ditetradec-7-enoylglycerol + L-Serine -> CMP + H+ + Phosphatidylserine (ditetradec-7-enoyl, n-C14:1) in the cytosol. Phosphatidylserine syntase (n-C14:1), encoded by WP_085442384.1.
- H+ + Phosphatidylserine (ditetradec-7-enoyl, n-C14:1) -> CO2 + Phosphatidylethanolamine (ditetradec-7-enoyl, n-C14:1) in the cytosol. Phosphatidylserine decarboxylase (n-C14:1), encoded by WP_085442576.1.
- H2O + Tetradecanoyl-phosphate (n-C14:1) -> 2 H+ + Phosphate + Tetradecenoate (n-C14:1) in the cytosol. Acylphosphatase (C14:1), encoded by WP_085445419.1.
- 2-Acyl-sn-glycero-3-phosphoethanolamine (n-C14:1) + ATP + Tetradecenoate (n-C14:1) -> AMP + Phosphatidylethanolamine (ditetradec-7-enoyl, n-C14:1) + Diphosphate in the cytosol. 2-acyl-glycerophospho-ethanolamine acyltransferase (n-C14:1), encoded by WP_085443458.1.
- 2-Acyl-sn-glycero-3-phosphoglycerol (n-C14:1) + ATP + Tetradecenoate (n-C14:1) -> AMP + Phosphatidylglycerol (ditetradec-7-enoyl, n-C14:1) + Diphosphate in the cytosol. 2-acyl-glycerophospho-glycerol acyltransferase (n-C14:1), encoded by WP_085443458.1.
- H+ + Palmitoyl-ACP (n-C16:0ACP) + Phosphate -> Acyl carrier protein + Hexadecanoyl-phosphate (n-C16:0) in the cytosol. Acyl-(acyl carrier protein):phosphate acyltransferase (C16:0), encoded by WP_085442584.1.
- Glycerol 3-phosphate + Hexadecanoyl-phosphate (n-C16:0) -> 1-hexadecanoyl-sn-glycerol 3-phosphate + H+ + Phosphate in the cytosol. Acyl-phosphate:glycerol-3-phosphate acyltransferase (C16:0), encoded by WP_085447030.1.
- 1-hexadecanoyl-sn-glycerol 3-phosphate + Palmitoyl-ACP (n-C16:0ACP) -> Acyl carrier protein + 1,2-dihexadecanoyl-sn-glycerol 3-phosphate in the cytosol. 1-hexadecanoyl-sn-glycerol 3-phosphate O-acyltransferase (n-C16:0) (EC 2.3.1.51), encoded by WP_085441602.1 or WP_085441882.1.
- CTP + H+ + 1,2-dihexadecanoyl-sn-glycerol 3-phosphate -> CDP-1,2-dihexadecanoylglycerol + Diphosphate in the cytosol. CDP-diacylglycerol synthetase (n-C16:0) (EC 2.7.7.41), encoded by WP_085441795.1.
- CDP-1,2-dihexadecanoylglycerol + Glycerol 3-phosphate -> CMP + H+ + Phosphatidylglycerophosphate (dihexadecanoyl, n-C16:0) in the cytosol. Phosphatidylglycerol synthase (n-C16:0) (EC 2.7.8.5), encoded by WP_085441699.1 or WP_085441875.1.
- CDP-1,2-dihexadecanoylglycerol + L-Serine -> CMP + H+ + Phosphatidylserine (dihexadecanoyl, n-C16:0) in the cytosol. Phosphatidylserine syntase (n-C16:0) (EC 2.7.8.8), encoded by WP_085442384.1.
- H+ + Phosphatidylserine (dihexadecanoyl, n-C16:0) -> CO2 + Phosphatidylethanolamine (dihexadecanoyl, n-C16:0) in the cytosol. Phosphatidylserine decarboxylase (n-C16:0) (EC 4.1.1.65), encoded by WP_085442576.1.
- H2O + Hexadecanoyl-phosphate (n-C16:0) -> 2 H+ + Hexadecanoate (n-C16:0) + Phosphate in the cytosol. Acylphosphatase (C16:0), encoded by WP_085445419.1.
- 2-Acyl-sn-glycero-3-phosphoethanolamine (n-C16:0) + ATP + Hexadecanoate (n-C16:0) -> AMP + Phosphatidylethanolamine (dihexadecanoyl, n-C16:0) + Diphosphate in the cytosol. 2-acyl-glycerophospho-ethanolamine acyltransferase (n-C16:0) (EC 2.3.1.40), encoded by WP_085443458.1.
- 2-Acyl-sn-glycero-3-phosphoglycerol (n-C16:0) + ATP + Hexadecanoate (n-C16:0) -> AMP + Phosphatidylglycerol (dihexadecanoyl, n-C16:0) + Diphosphate in the cytosol. 2-acyl-glycerophospho-glycerol acyltransferase (n-C16:0), encoded by WP_085443458.1.
- H+ + Cis-hexadec-9-enoyl-[acyl-carrier protein] (n-C16:1) + Phosphate -> Acyl carrier protein + Hexadecanoyl-phosphate (n-C16:1) in the cytosol. Acyl-(acyl carrier protein):phosphate acyltransferase (C16:1), encoded by WP_085442584.1.
- Glycerol 3-phosphate + Hexadecanoyl-phosphate (n-C16:1) -> 1-hexadec-9-enoyl-sn-glycerol 3-phosphate + H+ + Phosphate in the cytosol. Acyl-phosphate:glycerol-3-phosphate acyltransferase (C16:1), encoded by WP_085447030.1.
- 1-hexadec-9-enoyl-sn-glycerol 3-phosphate + Cis-hexadec-9-enoyl-[acyl-carrier protein] (n-C16:1) -> Acyl carrier protein + 1,2-dihexadec-9-enoyl-sn-glycerol 3-phosphate in the cytosol. 1-hexadec-7-enoyl-sn-glycerol 3-phosphate O-acyltransferase (n-C16:1) (EC 2.3.1.51), encoded by WP_085441882.1.
- CTP + H+ + 1,2-dihexadec-9-enoyl-sn-glycerol 3-phosphate -> CDP-1,2-dihexadec-9-enoylglycerol + Diphosphate in the cytosol. CDP-diacylglycerol synthetase (n-C16:1) (EC 2.7.7.41), encoded by WP_085441795.1.
- CDP-1,2-dihexadec-9-enoylglycerol + Glycerol 3-phosphate -> CMP + H+ + Phosphatidylglycerophosphate (dihexadec-9-enoyl, n-C16:1) in the cytosol. Phosphatidylglycerol synthase (n-C16:1) (EC 2.7.8.5), encoded by WP_085441699.1 or WP_085441875.1.
- H2O + Phosphatidylglycerophosphate (dihexadec-9-enoyl, n-C16:1) -> Phosphatidylglycerol (dihexadec-9-enoyl, n-C16:1) + Phosphate in the cytosol. Phosphatidylglycerol phosphate phosphatase (n-C16:1) (EC 3.1.3.27), encoded by WP_085440784.1.
- CDP-1,2-dihexadec-9-enoylglycerol + L-Serine -> CMP + H+ + Phosphatidylserine (dihexadec-9-enoyl, n-C16:1) in the cytosol. Phosphatidylserine syntase (n-C16:1) (EC 2.7.8.8), encoded by WP_085442384.1.
- H+ + Phosphatidylserine (dihexadec-9-enoyl, n-C16:1) -> CO2 + Phosphatidylethanolamine (dihexadec-9enoyl, n-C16:1) in the cytosol. Phosphatidylserine decarboxylase (n-C16:1) (EC 4.1.1.65), encoded by WP_085442576.1.
- H2O + Hexadecanoyl-phosphate (n-C16:1) -> 2 H+ + Hexadecenoate (n-C16:1) + Phosphate in the cytosol. Acylphosphatase (C16:1), encoded by WP_085445419.1.
- 2-Acyl-sn-glycero-3-phosphoethanolamine (n-C16:1) + ATP + Hexadecenoate (n-C16:1) -> AMP + Phosphatidylethanolamine (dihexadec-9enoyl, n-C16:1) + Diphosphate in the cytosol. 2-acyl-glycerophospho-ethanolamine acyltransferase (n-C16:1), encoded by WP_085443458.1.
- 2-Acyl-sn-glycero-3-phosphoglycerol (n-C16:1) + ATP + Hexadecenoate (n-C16:1) -> AMP + Phosphatidylglycerol (dihexadec-9-enoyl, n-C16:1) + Diphosphate in the cytosol. 2-acyl-glycerophospho-glycerol acyltransferase (n-C16:1), encoded by WP_085443458.1.
- H+ + Octadecanoyl-ACP (n-C18:0ACP) + Phosphate -> Acyl carrier protein + Octadecanoyl-phosphate (n-C18:0) in the cytosol. Acyl-(acyl carrier protein):phosphate acyltransferase (C18:0), encoded by WP_085442584.1.
- Glycerol 3-phosphate + Octadecanoyl-phosphate (n-C18:0) -> 1-octadecanoyl-sn-glycerol 3-phosphate + H+ + Phosphate in the cytosol. Acyl-phosphate:glycerol-3-phosphate acyltransferase (C18:0), encoded by WP_085447030.1.
- 1-octadecanoyl-sn-glycerol 3-phosphate + Octadecanoyl-ACP (n-C18:0ACP) -> Acyl carrier protein + 1,2-dioctadecanoyl-sn-glycerol 3-phosphate in the cytosol. 1-octadecanoyl-sn-glycerol 3-phosphate O-acyltransferase (n-C18:0) (EC 2.3.1.51), encoded by WP_085441882.1.
- CTP + H+ + 1,2-dioctadecanoyl-sn-glycerol 3-phosphate -> CDP-1,2-dioctadecanoylglycerol + Diphosphate in the cytosol. CDP-diacylglycerol synthetase (n-C18:0) (EC 2.7.7.41), encoded by WP_085441795.1.
- CDP-1,2-dioctadecanoylglycerol + Glycerol 3-phosphate -> CMP + H+ + Phosphatidylglycerophosphate (dioctadecanoyl, n-C18:0) in the cytosol. Phosphatidylglycerol synthase (n-C18:0) (EC 2.7.8.5), encoded by WP_085441699.1 or WP_085441875.1.
- H2O + Phosphatidylglycerophosphate (dioctadecanoyl, n-C18:0) -> Phosphatidylglycerol (dioctadecanoyl, n-C18:0) + Phosphate in the cytosol. Phosphatidylglycerol phosphate phosphatase (n-C18:0) (EC 3.1.3.27), encoded by WP_085440784.1.
- CDP-1,2-dioctadecanoylglycerol + L-Serine -> CMP + H+ + Phosphatidylserine (dioctadecanoyl, n-C18:0) in the cytosol. Phosphatidylserine syntase (n-C18:0) (EC 2.7.8.8), encoded by WP_085442384.1.
- H+ + Phosphatidylserine (dioctadecanoyl, n-C18:0) -> CO2 + Phosphatidylethanolamine (dioctadecanoyl, n-C18:0) in the cytosol. Phosphatidylserine decarboxylase (n-C18:0) (EC 4.1.1.65), encoded by WP_085442576.1.
- H2O + Octadecanoyl-phosphate (n-C18:0) -> 2 H+ + Octadecanoate (n-C18:0) + Phosphate in the cytosol. Acylphosphatase (C18:0), encoded by WP_085445419.1.
- 2-Acyl-sn-glycero-3-phosphoethanolamine (n-C18:0) + ATP + Octadecanoate (n-C18:0) -> AMP + Phosphatidylethanolamine (dioctadecanoyl, n-C18:0) + Diphosphate in the cytosol. 2-acyl-glycerophospho-ethanolamine acyltransferase (n-C18:0) (EC 2.3.1.40), encoded by WP_085443458.1.
- 2-Acyl-sn-glycero-3-phosphoglycerol (n-C18:0) + ATP + Octadecanoate (n-C18:0) -> AMP + Phosphatidylglycerol (dioctadecanoyl, n-C18:0) + Diphosphate in the cytosol. 2-acyl-glycerophospho-glycerol acyltransferase (n-C18:0), encoded by WP_085443458.1.
- H+ + Cis-octadec-11-enoyl-[acyl-carrier protein] (n-C18:1) + Phosphate -> Acyl carrier protein + Octadecanoyl-phosphate (n-C18:1) in the cytosol. Acyl-(acyl carrier protein):phosphate acyltransferase (C18:1), encoded by WP_085442584.1.
- Glycerol 3-phosphate + Octadecanoyl-phosphate (n-C18:1) -> 1-octadec-11-enoyl-sn-glycerol 3-phosphate + H+ + Phosphate in the cytosol. Acyl-phosphate:glycerol-3-phosphate acyltransferase (C18:1), encoded by WP_085447030.1.
- 1-octadec-11-enoyl-sn-glycerol 3-phosphate + Cis-octadec-11-enoyl-[acyl-carrier protein] (n-C18:1) -> Acyl carrier protein + 1,2-dioctadec-11-enoyl-sn-glycerol 3-phosphate in the cytosol. 1-octadec-7-enoyl-sn-glycerol 3-phosphate O-acyltransferase (n-C18:1) (EC 2.3.1.51), encoded by WP_085441882.1.
- CTP + H+ + 1,2-dioctadec-11-enoyl-sn-glycerol 3-phosphate -> CDP-1,2-dioctadec-11-enoylglycerol + Diphosphate in the cytosol. CDP-diacylglycerol synthetase (n-C18:1) (EC 2.7.7.41), encoded by WP_085441795.1.
- CDP-1,2-dioctadec-11-enoylglycerol + Glycerol 3-phosphate -> CMP + H+ + Phosphatidylglycerophosphate (dioctadec-11-enoyl, n-C18:1) in the cytosol. Phosphatidylglycerol synthase (n-C18:1) (EC 2.7.8.5), encoded by WP_085441699.1 or WP_085441875.1.
- H2O + Phosphatidylglycerophosphate (dioctadec-11-enoyl, n-C18:1) -> Phosphatidylglycerol (dioctadec-11-enoyl, n-C18:1) + Phosphate in the cytosol. Phosphatidylglycerol phosphate phosphatase (n-C18:1) (EC 3.1.3.27), encoded by WP_085440784.1.
- CDP-1,2-dioctadec-11-enoylglycerol + L-Serine -> CMP + H+ + Phosphatidylserine (dioctadec-11-enoyl, n-C18:1) in the cytosol. Phosphatidylserine syntase (n-C18:1) (EC 2.7.8.8), encoded by WP_085442384.1.
- H+ + Phosphatidylserine (dioctadec-11-enoyl, n-C18:1) -> CO2 + Phosphatidylethanolamine (dioctadec-11-enoyl, n-C18:1) in the cytosol. Phosphatidylserine decarboxylase (n-C18:1) (EC 4.1.1.65), encoded by WP_085442576.1.
- H2O + Octadecanoyl-phosphate (n-C18:1) -> 2 H+ + Octadecenoate (n-C18:1) + Phosphate in the cytosol. Acylphosphatase (C18:1), encoded by WP_085445419.1.
- 2-Acyl-sn-glycero-3-phosphoethanolamine (n-C18:1) + ATP + Octadecenoate (n-C18:1) -> AMP + Phosphatidylethanolamine (dioctadec-11-enoyl, n-C18:1) + Diphosphate in the cytosol. 2-acyl-glycerophospho-ethanolamine acyltransferase (n-C18:1), encoded by WP_085443458.1.
- 2-Acyl-sn-glycero-3-phosphoglycerol (n-C18:1) + ATP + Octadecenoate (n-C18:1) -> AMP + Phosphatidylglycerol (dioctadec-11-enoyl, n-C18:1) + Diphosphate in the cytosol. 2-acyl-glycerophospho-glycerol acyltransferase (n-C18:1), encoded by WP_085443458.1.
- 1,2-Diacyl-sn-glycerol (didodecanoyl, n-C12:0) + ATP -> ADP + H+ + 1,2-didodecanoyl-sn-glycerol 3-phosphate in the cytosol. Diacylglycerol kinase (n-C12:0), encoded by WP_085444631.1.
- 1,2-Diacyl-sn-glycerol (ditetradecanoyl, n-C14:0) + ATP -> ADP + H+ + 1,2-ditetradecanoyl-sn-glycerol 3-phosphate in the cytosol. Diacylglycerol kinase (n-C14:0), encoded by WP_085444631.1.
- 1,2-Diacyl-sn-glycerol (ditetradec-7-enoyl, n-C14:1) + ATP -> ADP + H+ + 1,2-ditetradec-7-enoyl-sn-glycerol 3-phosphate in the cytosol. Diacylglycerol kinase (n-C14:1), encoded by WP_085444631.1.
- 1,2-Diacyl-sn-glycerol (dihexadecanoyl, n-C16:0) + ATP -> ADP + H+ + 1,2-dihexadecanoyl-sn-glycerol 3-phosphate in the cytosol. Diacylglycerol kinase (n-C16:0) (EC 2.7.1.107), encoded by WP_085444631.1.
- 1,2-Diacyl-sn-glycerol (dihexadec-9-enoyl, n-C16:1) + ATP -> ADP + H+ + 1,2-dihexadec-9-enoyl-sn-glycerol 3-phosphate in the cytosol. Diacylglycerol kinase (n-C16:1), encoded by WP_085444631.1.
- 1,2-Diacyl-sn-glycerol (dioctadecanoyl, n-C18:0) + ATP -> ADP + H+ + 1,2-dioctadecanoyl-sn-glycerol 3-phosphate in the cytosol. Diacylglycerol kinase (n-C18:0), encoded by WP_085444631.1.
- 1,2-Diacyl-sn-glycerol (dioctadec-11-enoyl, n-C18:1) + ATP -> ADP + H+ + 1,2-dioctadec-11-enoyl-sn-glycerol 3-phosphate in the cytosol. Diacylglycerol kinase (n-C18:1), encoded by WP_085444631.1.
- 2-Acyl-sn-glycero-3-phosphoethanolamine (n-C12:0) + H2O -> Dodecanoate (n-C12:0) + Sn-Glycero-3-phosphoethanolamine + H+ in the cytosol. Lysophospholipase L2 (2-acylglycerophosphoethanolamine, n-C12:0), no gene assigned.
- Sn-Glycero-3-phosphoethanolamine + H2O -> Ethanolamine + Glycerol 3-phosphate + H+ in the cytosol. Glycerophosphodiester phosphodiesterase (Glycerophosphoethanolamine) (EC 3.1.4.46), encoded by WP_085444593.1.
- Glycerol 3-phosphate + NAD+ <-> Dihydroxyacetone phosphate + H+ + NADH in the cytosol. Glycerol-3-phosphate dehydrogenase (NAD) (EC 1.1.1.94), encoded by WP_085440900.1 or WP_085441300.1.
- 2-Acyl-sn-glycero-3-phosphoethanolamine (n-C14:0) + H2O -> Sn-Glycero-3-phosphoethanolamine + H+ + Tetradecanoate (n-C14:0) in the cytosol. Lysophospholipase L2 (2-acylglycerophosphoethanolamine, n-C14:0), no gene assigned.
- 2-Acyl-sn-glycero-3-phosphoethanolamine (n-C14:1) + H2O -> Sn-Glycero-3-phosphoethanolamine + H+ + Tetradecenoate (n-C14:1) in the cytosol. Lysophospholipase L2 (2-acylglycerophosphoethanolamine, n-C14:1), no gene assigned.
- 2-Acyl-sn-glycero-3-phosphoglycerol (n-C14:1) + H2O -> Glycerophosphoglycerol + H+ + Tetradecenoate (n-C14:1) in the cytosol. Lysophospholipase L2 (2-acylglycerophosphoglycerol, n-C14:1), no gene assigned.
- Glycerophosphoglycerol + H2O -> Glycerol + Glycerol 3-phosphate + H+ in the cytosol. Glycerophosphodiester phosphodiesterase (Glycerophosphoglycerol) (EC 3.1.4.46), encoded by WP_085444593.1.
- 2-Acyl-sn-glycero-3-phosphoglycerol (n-C16:1) + H2O -> Glycerophosphoglycerol + H+ + Hexadecenoate (n-C16:1) in the cytosol. Lysophospholipase L2 (2-acylglycerophosphoglycerol, n-C16:1), no gene assigned.
- 2-Acyl-sn-glycero-3-phosphoglycerol (n-C18:0) + H2O -> Glycerophosphoglycerol + H+ + Octadecanoate (n-C18:0) in the cytosol. Lysophospholipase L2 (2-acylglycerophosphoglycerol, n-C18:0), no gene assigned.
- 2-Acyl-sn-glycero-3-phosphoglycerol (n-C18:1) + H2O -> Glycerophosphoglycerol + H+ + Octadecenoate (n-C18:1) in the cytosol. Lysophospholipase L2 (2-acylglycerophosphoglycerol, n-C18:1), no gene assigned.
- H2O + 1,2-ditetradec-7-enoyl-sn-glycerol 3-phosphate -> 1,2-Diacyl-sn-glycerol (ditetradec-7-enoyl, n-C14:1) + Phosphate in the periplasm. Phosphatidate phosphatase (periplasmic, n-C14:1), no gene assigned.
- H2O + 1,2-dihexadec-9-enoyl-sn-glycerol 3-phosphate -> 1,2-Diacyl-sn-glycerol (dihexadec-9-enoyl, n-C16:1) + Phosphate in the periplasm. Phosphatidate phosphatase (periplasmic, n-C16:1), no gene assigned.
- H2O + 1,2-dioctadecanoyl-sn-glycerol 3-phosphate -> 1,2-Diacyl-sn-glycerol (dioctadecanoyl, n-C18:0) + Phosphate in the periplasm. Phosphatidate phosphatase (periplasmic, n-C18:0), no gene assigned.
- H2O + Phosphatidylglycerophosphate (didodecanoyl, n-C12:0) -> Phosphatidylglycerol (didodecanoyl, n-C12:0) + Phosphate in the periplasm. Phosphatidylglycerol phosphate phosphatase (periplasm, n-C14:0) (EC 3.1.3.27), encoded by WP_085440784.1.
- 2 Phosphatidylglycerol (didodecanoyl, n-C12:0) <-> Cardiolipin (tetradodecanoyl, n-C12:0) + Glycerol in the periplasm. Cardiolipin synthase (periplasmic, n-C12:0), no gene assigned.
- Cardiolipin (tetradodecanoyl, n-C12:0) + H2O -> H+ + 1,2-didodecanoyl-sn-glycerol 3-phosphate + Phosphatidylglycerol (didodecanoyl, n-C12:0) in the periplasm. Cardiolipin hydrolase (periplasm, n-C12:0), no gene assigned.
- H2O + 1,2-didodecanoyl-sn-glycerol 3-phosphate -> 1,2-Diacyl-sn-glycerol (didodecanoyl, n-C12:0) + Phosphate in the periplasm. Phosphatidate phosphatase (periplasmic, n-C12:0), no gene assigned.
- H2O + Phosphatidylglycerol (didodecanoyl, n-C12:0) -> 2-Acyl-sn-glycero-3-phosphoglycerol (n-C12:0) + Dodecanoate (n-C12:0) + H+ in the periplasm. Phospholipase A1 (phosphatidylglycerol, n-C12:0) (periplasm), no gene assigned.
- 2 Phosphatidylglycerol (ditetradecanoyl, n-C14:0) <-> Cardiolipin (tetratetradecanoyl, n-C14:0) + Glycerol in the periplasm. Cardiolipin synthase (periplasmic, n-C14:0), no gene assigned.
- Cardiolipin (tetratetradecanoyl, n-C14:0) + H2O -> H+ + 1,2-ditetradecanoyl-sn-glycerol 3-phosphate + Phosphatidylglycerol (ditetradecanoyl, n-C14:0) in the periplasm. Cardiolipin hydrolase (periplasm, n-C14:0), no gene assigned.
- H2O + 1,2-ditetradecanoyl-sn-glycerol 3-phosphate -> 1,2-Diacyl-sn-glycerol (ditetradecanoyl, n-C14:0) + Phosphate in the periplasm. Phosphatidate phosphatase (periplasmic, n-C14:0), no gene assigned.
- H2O + Phosphatidylglycerol (ditetradecanoyl, n-C14:0) -> 2-Acyl-sn-glycero-3-phosphoglycerol (n-C14:0) + H+ + Tetradecanoate (n-C14:0) in the periplasm. Phospholipase A1 (phosphatidylglycerol, n-C14:0) (periplasm), no gene assigned.
- 2 Phosphatidylglycerol (dihexadecanoyl, n-C16:0) <-> Cardiolipin (tetrahexadecanoyl, n-C16:0) + Glycerol in the periplasm. Cardiolipin synthase (periplasmic, n-C16:0), no gene assigned.
- Cardiolipin (tetrahexadecanoyl, n-C16:0) + H2O -> H+ + 1,2-dihexadecanoyl-sn-glycerol 3-phosphate + Phosphatidylglycerol (dihexadecanoyl, n-C16:0) in the periplasm. Cardiolipin hydrolase (periplasm, n-C16:0), no gene assigned.
- H2O + 1,2-dihexadecanoyl-sn-glycerol 3-phosphate -> 1,2-Diacyl-sn-glycerol (dihexadecanoyl, n-C16:0) + Phosphate in the periplasm. Phosphatidate phosphatase (periplasmic, n-C16:0) (EC 3.1.3.4), no gene assigned.
- H2O + Phosphatidylglycerol (dihexadecanoyl, n-C16:0) -> 2-Acyl-sn-glycero-3-phosphoglycerol (n-C16:0) + H+ + Hexadecanoate (n-C16:0) in the periplasm. Phospholipase A1 (phosphatidylglycerol, n-C16:0) (periplasm), no gene assigned.
- 2 Phosphatidylglycerol (dioctadec-11-enoyl, n-C18:1) <-> Cardiolipin (tetraoctadec-11-enoyl, n-C18:1) + Glycerol in the periplasm. Cardiolipin synthase (periplasmic, n-C18:1), no gene assigned.
- Cardiolipin (tetraoctadec-11-enoyl, n-C18:1) + H2O -> H+ + 1,2-dioctadec-11-enoyl-sn-glycerol 3-phosphate + Phosphatidylglycerol (dioctadec-11-enoyl, n-C18:1) in the periplasm. Cardiolipin hydrolase (periplasm, n-C18:1), no gene assigned.
- H2O + 1,2-dioctadec-11-enoyl-sn-glycerol 3-phosphate -> 1,2-Diacyl-sn-glycerol (dioctadec-11-enoyl, n-C18:1) + Phosphate in the periplasm. Phosphatidate phosphatase (periplasmic, n-C18:1), no gene assigned.
- H2O + Phosphatidylglycerol (dioctadec-11-enoyl, n-C18:1) -> 2-Acyl-sn-glycero-3-phosphoglycerol (n-C18:1) + H+ + Octadecenoate (n-C18:1) in the periplasm. Phospholipase A1 (phosphatidylglycerol, n-C18:1) (periplasm), no gene assigned.
- H2O + Phosphatidylglycerophosphate (ditetradecanoyl, n-C14:0) -> Phosphatidylglycerol (ditetradecanoyl, n-C14:0) + Phosphate in the periplasm. Phosphatidylglycerol phosphate phosphatase (periplasm, n-C14:0), encoded by WP_085440784.1.
- H2O + Phosphatidylglycerophosphate (ditetradec-7-enoyl, n-C14:1) -> Phosphatidylglycerol (ditetradec-7-enoyl, n-C14:1) + Phosphate in the periplasm. Phosphatidylglycerol phosphate phosphatase (periplasm, n-C14:1), encoded by WP_085440784.1.
- H2O + Phosphatidylglycerol (ditetradec-7-enoyl, n-C14:1) -> 2-Acyl-sn-glycero-3-phosphoglycerol (n-C14:1) + H+ + Tetradecenoate (n-C14:1) in the periplasm. Phospholipase A1 (phosphatidylglycerol, n-C14:1) (periplasm), no gene assigned.
- H2O + Phosphatidylglycerophosphate (dihexadecanoyl, n-C16:0) -> Phosphatidylglycerol (dihexadecanoyl, n-C16:0) + Phosphate in the periplasm. Phosphatidylglycerol phosphate phosphatase (periplasm, n-C16:0) (EC 3.1.3.27), encoded by WP_085440784.1.
- H2O + Phosphatidylglycerophosphate (dihexadec-9-enoyl, n-C16:1) -> Phosphatidylglycerol (dihexadec-9-enoyl, n-C16:1) + Phosphate in the periplasm. Phosphatidylglycerol phosphate phosphatase (periplasm, n-C16:1) (EC 3.1.3.27), encoded by WP_085440784.1.
- H2O + Phosphatidylglycerol (dihexadec-9-enoyl, n-C16:1) -> 2-Acyl-sn-glycero-3-phosphoglycerol (n-C16:1) + H+ + Hexadecenoate (n-C16:1) in the periplasm. Phospholipase A1 (phosphatidylglycerol, n-C16:1) (periplasm), no gene assigned.
- H2O + Phosphatidylglycerophosphate (dioctadecanoyl, n-C18:0) -> Phosphatidylglycerol (dioctadecanoyl, n-C18:0) + Phosphate in the periplasm. Phosphatidylglycerol phosphate phosphatase (periplasm, n-C18:0) (EC 3.1.3.27), encoded by WP_085440784.1.
- H2O + Phosphatidylglycerol (dioctadecanoyl, n-C18:0) -> 2-Acyl-sn-glycero-3-phosphoglycerol (n-C18:0) + H+ + Octadecanoate (n-C18:0) in the periplasm. Phospholipase A1 (phosphatidylglycerol, n-C18:0) (periplasm), no gene assigned.
- H2O + Phosphatidylglycerophosphate (dioctadec-11-enoyl, n-C18:1) -> Phosphatidylglycerol (dioctadec-11-enoyl, n-C18:1) + Phosphate in the periplasm. Phosphatidylglycerol phosphate phosphatase (periplasm, n-C18:1) (EC 3.1.3.27), encoded by WP_085440784.1.
- H2O + Phosphatidylethanolamine (didodecanoyl, n-C12:0) -> 2-Acyl-sn-glycero-3-phosphoethanolamine (n-C12:0) + Dodecanoate (n-C12:0) + H+ in the periplasm. Phospholipase A1 (phosphatidylethanolamine, n-C12:0) (periplasm), no gene assigned.
- H2O + Phosphatidylethanolamine (ditetradecanoyl, n-C14:0) -> 2-Acyl-sn-glycero-3-phosphoethanolamine (n-C14:0) + H+ + Tetradecanoate (n-C14:0) in the periplasm. Phospholipase A1 (phosphatidylethanolamine, n-C14:0) (periplasm), no gene assigned.
- H2O + Phosphatidylethanolamine (ditetradec-7-enoyl, n-C14:1) -> 2-Acyl-sn-glycero-3-phosphoethanolamine (n-C14:1) + H+ + Tetradecenoate (n-C14:1) in the periplasm. Phospholipase A1 (phosphatidylethanolamine, n-C14:1) (periplasm), no gene assigned.
- H2O + Phosphatidylethanolamine (dihexadec-9enoyl, n-C16:1) -> 2-Acyl-sn-glycero-3-phosphoethanolamine (n-C16:1) + H+ + Hexadecenoate (n-C16:1) in the periplasm. Phospholipase A1 (phosphatidylethanolamine, n-C16:1) (periplasm), no gene assigned.
- H2O + Phosphatidylethanolamine (dioctadec-11-enoyl, n-C18:1) -> 2-Acyl-sn-glycero-3-phosphoethanolamine (n-C18:1) + H+ + Octadecenoate (n-C18:1) in the periplasm. Phospholipase A1 (phosphatidylethanolamine, n-C18:1) (periplasm), no gene assigned.
- H2O + Phosphatidylethanolamine (dihexadecanoyl, n-C16:0) -> 1-Acyl-sn-glycero-3-phosphoethanolamine (n-C16:0) + H+ + Hexadecanoate (n-C16:0) in the periplasm. Phospholipase A2 (phosphatidylethanolamine, n-C16:0) (periplasm), no gene assigned.
- 1-Acyl-sn-glycero-3-phosphoethanolamine (n-C16:0) + H2O -> Sn-Glycero-3-phosphoethanolamine + H+ + Hexadecanoate (n-C16:0) in the periplasm. Lysophospholipase L1 (2-acylglycerophosphoethanolamine, n-C16:0) (periplasm), no gene assigned.
- H2O + Phosphatidylethanolamine (dioctadecanoyl, n-C18:0) -> 1-Acyl-sn-glycero-3-phosphoethanolamine (n-C18:0) + H+ + Octadecanoate (n-C18:0) in the periplasm. Phospholipase A2 (phosphatidylethanolamine, n-C18:0) (periplasm), no gene assigned.
- 1-Acyl-sn-glycero-3-phosphoethanolamine (n-C18:0) + H2O -> Sn-Glycero-3-phosphoethanolamine + H+ + Octadecanoate (n-C18:0) in the periplasm. Lysophospholipase L1 (2-acylglycerophosphoethanolamine, n-C18:0) (periplasm), no gene assigned.

Genes: WP_085443458.1, WP_085442584.1, WP_085441882.1, WP_085441602.1, WP_085447030.1, WP_085445419.1, WP_085444631.1, WP_085441795.1, WP_085440900.1, WP_085441300.1, WP_085444593.1, WP_085440784.1, WP_085441699.1, WP_085441875.1, WP_085442576.1, WP_085442384.1